Malonyl-CoA biosynthesis in Campylobacter hyointestinalis subsp. hyointestinalis

Class: Lipid metabolism. Proteins placed by automatic annotation (unreviewed entries).

Sub-pathway: malonyl-CoA from acetyl-CoA
Step 1 of 1: biotin carboxylase (EC 6.3.4.14). Genes: accC (ERS686654_00893, A0A0S4RWN2)
  N(6)-biotinyl-L-lysyl-[protein] + hydrogencarbonate + ATP = N(6)-carboxybiotinyl-L-lysyl-[protein] + ADP + phosphate + H(+) [RHEA:13501]
Step 1 of 1: acetyl-CoA carboxytransferase (EC 2.1.3.15). Genes: accA (ERS686654_01993, A0A855MZW3), accD (ERS686654_01313, A0A855NCP5)
  N(6)-carboxybiotinyl-L-lysyl-[protein] + acetyl-CoA = N(6)-biotinyl-L-lysyl-[protein] + malonyl-CoA [RHEA:54728]

Not placed at a step:
Other members. Genes: cfiB (ERS686654_00272, A0A855N8S9)
